Pentose phosphate pathway in Xylophilus rhododendri

Class: Carbohydrate degradation. Proteins placed by automatic annotation (unreviewed entries).

Sub-pathway: D-ribose 5-phosphate from D-ribulose 5-phosphate (non-oxidative stage)
Step 1 of 1: ribose-5-phosphate isomerase (EC 5.3.1.6). Genes: rpiA (GT347_03810, A0A857IZZ9)
  aldehydo-D-ribose 5-phosphate = D-ribulose 5-phosphate [RHEA:14657]

Sub-pathway: D-glyceraldehyde 3-phosphate and beta-D-fructose 6-phosphate from D-ribose 5-phosphate and D-xylulose 5-phosphate (non-oxidative stage)
Step 2 of 3: transaldolase (EC 2.2.1.2). Genes: tal (GT347_09785, A0A857J2U8)
  D-sedoheptulose 7-phosphate + D-glyceraldehyde 3-phosphate = D-erythrose 4-phosphate + beta-D-fructose 6-phosphate [RHEA:17053]

Sub-pathway: D-ribulose 5-phosphate from D-glucose 6-phosphate (oxidative stage)
Step 1 of 3: glucose-6-phosphate dehydrogenase (NADP(+)) (EC 1.1.1.49); glucose-6-phosphate dehydrogenase [NAD(P)(+)] (EC 1.1.1.363). Genes: zwf (GT347_09790, A0A857J5I3)
  D-glucose 6-phosphate + NADP(+) = 6-phospho-D-glucono-1,5-lactone + NADPH + H(+) [RHEA:15841]
